Pathway: Circadian rhythm - Camelus ferus (Wild Bactrian camel)
KEGG pathway cfr04710
Organism: Camelus ferus (Wild Bactrian camel) (Eukaryotes > Animals > Mammals > Artiodactyla)
Projected from a reference pathway through KEGG orthologs, so not all of it need apply to this organism.
Class: Organismal Systems > Environmental adaptation

## Interactions and regulation (reference wiring, genes placed by orthology)
- RORA/RORB/RORC is linked to NFIL3, BMAL1 and CRY2/CRY1 (relation type not given).
- CREB1 is linked to PER1/PER2/PER3 (relation type not given).
- NR1D1/NR1D2 is linked to NFIL3, BMAL1 and CRY2/CRY1 (relation type not given).
- NFIL3 is linked to RORA/RORB/RORC, NR1D1/NR1D2 and PER1/PER2/PER3 (relation type not given).
- BHLHE40/BHLHE41 is linked to BMAL1 (relation type not given).
- DBP is linked to RORA/RORB/RORC, NR1D1/NR1D2 and PER1/PER2/PER3 (relation type not given).
- The complex of CRY2/CRY1 + PER2 + CSNK1D/102514263 [CSNK1E] is linked to the complex of BMAL1 + CLOCK/NPAS2 (relation type not given).
- The complex of BMAL1 + CLOCK/NPAS2 is linked to CRY2/CRY1, PER1/PER2/PER3, BHLHE40/BHLHE41, DBP and NR1D1/NR1D2 (relation type not given).
- CSNK1D/102514263 [CSNK1E] is linked to PER1/PER2/PER3 (relation type not given).
- The complex of RBX1/CUL1/SKP1 + BTRC/FBXW11 is linked to PER1/PER2/PER3 (relation type not given).
- The complex of RBX1/CUL1/SKP1 + FBXL21P is linked to CRY2/CRY1 (relation type not given).
- FBXL21P is linked to FBXL3 (relation type not given).
- The complex of RBX1/CUL1/SKP1 + FBXL3 is linked to CRY2/CRY1 (relation type not given).
- PRKAA1 group (PRKAA1, PRKAA2, PRKAB1, PRKAB2, PRKAG2, PRKAG3, PRKAG1) is linked to CRY2/CRY1 (relation type not given).

## Genes
- CLOCK (102520407): circadian locomoter output cycles protein kaput isoform X1 [K02223; EC 2.3.1.48]
- CRY2 (102506913): cryptochrome [K02295]
- CRY1 (102516139): cryptochrome [K02295]
- BMAL1 (102523875): aryl hydrocarbon receptor nuclear translocator-like protein 1 [K02296]
- PER2 (102523986): period circadian protein 2 [K02633]
- SKP1 (102519293): S-phase kinase-associated protein 1 [K03094]
- CUL1 (102517054): cullin-1 [K03347]
- BTRC (102509669): F-box/WD repeat-containing protein 1A isoform X1 [K03362]
- FBXW11 (102521888): F-box/WD repeat-containing protein 11 isoform X5 [K03362]
- NR1D1 (102515562): nuclear receptor subfamily 1 group D member 1 [K03728]
- BHLHE40 (102522400): class B basic helix-loop-helix protein 2 [K03729]
- BHLHE41 (106731078): class B basic helix-loop-helix protein 3 [K03730]
- RBX1 (102515877): E3 ubiquitin-protein ligase RBX1 [K03868; EC 2.3.2.32]
- CREB1 (102508765): cyclic AMP-responsive element-binding protein 1 isoform X1 [K05870]
- PRKAA1 (102510276): 5'-AMP-activated protein kinase catalytic subunit alpha-1 isoform X2 [K07198; EC 2.7.11.31]
- PRKAA2 (102523424): 5'-AMP-activated protein kinase catalytic subunit alpha-2 isoform X1 [K07198; EC 2.7.11.31]
- PRKAB1 (102510343): 5'-AMP-activated protein kinase subunit beta-1 isoform X1 [K07199]
- PRKAB2 (102516135): 5'-AMP-activated protein kinase subunit beta-2 isoform X1 [K07199]
- PRKAG2 (102504447): 5'-AMP-activated protein kinase subunit gamma-2 isoform X1 [K07200]
- PRKAG3 (102517958): 5'-AMP-activated protein kinase subunit gamma-3 isoform X2 [K07200]
- PRKAG1 (102522019): 5'-AMP-activated protein kinase subunit gamma-1 isoform X1 [K07200]
- NR1D2 (102522895): nuclear receptor subfamily 1 group D member 2 [K08531]
- RORA (102504925): RAR-related orphan receptor alpha [K08532]
- RORB (102519287): RAR-related orphan receptor beta [K08533]
- RORC (102508089): RAR-related orphan receptor gamma [K08534]
- CSNK1D (102504220): casein kinase I isoform X2 [K08959; EC 2.7.11.1]
- 102514263: casein kinase I isoform X1 [K08960; EC 2.7.11.1]
- NPAS2 (102504128): neuronal PAS domain-containing protein 2 [K09026]
- DBP (102504072): albumin D box-binding protein [K09056]
- NFIL3 (102520798): nuclear factor, interleukin 3 regulated [K09059]
- FBXL3 (102509499): F-box and leucine-rich repeat protein 3 [K10269]
- FBXL21P (102516868): F-box and leucine-rich repeat protein 21 [K10287]
- PER1 (102518076): period circadian protein 1 [K21944]
- PER3 (102504743): period circadian protein 3 [K21945]
